Organism: Emberiza fucata. Proteins placed by automatic annotation (unreviewed entries).

Sub-pathway: (R)-mevalonate from acetyl-CoA
Step 2 of 3: hydroxymethylglutaryl-CoA synthase (EC 2.3.3.10). Genes: Hmgcs2 (EMBFUC_R12093, A0A7K4V7R9)
  acetoacetyl-CoA + acetyl-CoA + H2O = (3S)-3-hydroxy-3-methylglutaryl-CoA + CoA + H(+) [RHEA:10188]
Step 3 of 3: hydroxymethylglutaryl-CoA reductase (NADPH) (EC 1.1.1.34). Genes: Hmgcr (EMBFUC_R14487, A0A7K4VNM7)
  (R)-mevalonate + 2 NADP(+) + CoA = (3S)-3-hydroxy-3-methylglutaryl-CoA + 2 NADPH + 2 H(+) [RHEA:15989]

Pathway: (R)-mevalonate biosynthesis (metabolic intermediate biosynthesis) in Emberiza fucata.
